Monobactam biosynthesis - Archaeoglobus fulgidus DSM 8774
KEGG pathway afg00261
Organism: Archaeoglobus fulgidus DSM 8774 (Prokaryotes > Archaea > Methanobacteriota > Archaeoglobus)
Projected from a reference pathway through KEGG orthologs, so not all of it need apply to this organism.
Class: Metabolism > Biosynthesis of other secondary metabolites

[Reactions]
L-Aspartate => 4-Phospho-L-aspartate. ATP + L-Aspartate <=> ADP + 4-Phospho-L-aspartate (R00480, EC 2.7.2.4). Catalysed by aspartate kinase: AFULGI_00007820.
Sulfate => Adenylyl sulfate. ATP + Sulfate <=> Diphosphate + Adenylyl sulfate (R00529, EC 2.7.7.4). Catalysed by sulfate adenylyltransferase: AFULGI_00019160.
Pyruvate + L-Aspartate 4-semialdehyde => (2S,4S)-4-Hydroxy-2,3,4,5-tetrahydrodipicolinate. L-Aspartate 4-semialdehyde + Pyruvate <=> (2S,4S)-4-Hydroxy-2,3,4,5-tetrahydrodipicolinate + H2O (R10147, EC 4.3.3.7). Catalysed by 4-hydroxy-tetrahydrodipicolinate synthase: AFULGI_00009960.
(2S,4S)-4-Hydroxy-2,3,4,5-tetrahydrodipicolinate => 2,3,4,5-Tetrahydrodipicolinate. 2,3,4,5-Tetrahydrodipicolinate + NAD+ + H2O <=> (2S,4S)-4-Hydroxy-2,3,4,5-tetrahydrodipicolinate + NADH + H+ (R04198, EC 1.17.1.8). Catalysed by 4-hydroxy-tetrahydrodipicolinate reductase: AFULGI_00009950.
(2S,4S)-4-Hydroxy-2,3,4,5-tetrahydrodipicolinate => 2,3,4,5-Tetrahydrodipicolinate. 2,3,4,5-Tetrahydrodipicolinate + NADP+ + H2O <=> (2S,4S)-4-Hydroxy-2,3,4,5-tetrahydrodipicolinate + NADPH + H+ (R04199, EC 1.17.1.8). Catalysed by 4-hydroxy-tetrahydrodipicolinate reductase: AFULGI_00009950.

[Other genes on the map]
AFULGI_00017580: aspartate-semialdehyde dehydrogenase (non-peptidoglycan organisms) [K00133; EC 1.2.1.11]
